Organism: Trifolium pratense
Source: MapMan bin assignment (PLAZA 5.0)

Genes assigned to this bin (1):
- TPR.G2118

MapMan bin: Protein biosynthesis > ribosome biogenesis > large ribosomal subunit (LSU) > LSU processome > pre-60S ribosomal subunit nuclear assembly > PES-BOP1-WDR12 (PeBoW) complex > component BOP1
Identifier: 17.1.2.2.1.10.2
Parent bin: Protein biosynthesis > ribosome biogenesis > large ribosomal subunit (LSU) > LSU processome > pre-60S ribosomal subunit nuclear assembly > PES-BOP1-WDR12 (PeBoW) complex
